Carbapenem biosynthesis - Microbacterium binotii
KEGG pathway mbin00332
Organism: Microbacterium binotii (Prokaryotes > Bacteria > Actinomycetota > Microbacterium)
Genes are placed on KEGG's reference pathway by orthology. The organism may not use every step.
Only part of this genome's gene assignments is listed here.
Class: Metabolism > Biosynthesis of other secondary metabolites

## Reactions
  L-Glutamate => L-Glutamyl 5-phosphate. ATP + L-Glutamate <=> ADP + L-Glutamyl 5-phosphate (R00239, EC 2.7.2.11). Catalysed by glutamate 5-kinase: proB (LXM64_09610).
  L-Glutamyl 5-phosphate => L-Glutamate 5-semialdehyde. L-Glutamate 5-semialdehyde + Orthophosphate + NADP+ <=> L-Glutamyl 5-phosphate + NADPH + H+ (R03313, EC 1.2.1.41). Catalysed by glutamate-5-semialdehyde dehydrogenase: LXM64_09605.
